MapMan bin: RNA processing > organelle machinery > RNA modification > C-to-U RNA editing > PPR-type RNA editing factor activities > RNA editing factor (OTP84)
Species: Schrenkiella parvula
Database: MapMan bin assignment (PLAZA 5.0)
Identifier: 16.11.3.3.4.49
Parent bin: RNA processing > organelle machinery > RNA modification > C-to-U RNA editing > PPR-type RNA editing factor activities

Genes assigned to this bin (1):
- Sp5g05170
